L-phenylalanine biosynthesis in Streptosporangium sandarakinum

Class: Amino-acid biosynthesis. Proteins placed by automatic annotation (unreviewed entries).

Sub-pathway: phenylpyruvate from prephenate
Step 1 of 1: prephenate dehydratase (EC 4.2.1.51). Genes: pheA (HDA43_003110, A0A852V3V2)
  prephenate + H(+) = 3-phenylpyruvate + CO2 + H2O [RHEA:21648]
